Pyrimidine salvage in Candidatus Saccharibacteria bacterium RAAC3 TM7 1

Genome GCA_000503915.1 (Other_Bacteria); 3 of 11 orthologous groups present.

- NrdB, Ribonucleotide reductase beta subunit (COG0208; EC 1.17.4.1): RAAC3_TM7C00001G0364 (AHB42221.1, 353 aa)
- NrdA, Ribonucleotide reductase alpha subunit (COG0209; EC 1.17.4.1): RAAC3_TM7C00001G0361 (AHB42218.1, 819 aa)
- Tdk, Thymidine kinase (COG1435; EC 2.7.1.21): RAAC3_TM7C00001G0720 (AHB42562.1, 191 aa)
Not found in this genome: Cdd (COG0295), SsnA (COG0402), Upp (COG0035), PyrR (COG2065), Udk (COG0572), DeoA (COG0213), Udp (COG2820), URH1 (COG1957)
